Urea degradation in Halococcoides cellulosivorans

Class: Nitrogen metabolism. Proteins placed by automatic annotation (unreviewed entries).

Sub-pathway: CO(2) and NH(3) from urea (urease route)
Step 1 of 1: urease (EC 3.5.1.5). Genes: ureC (HARCEL1_05730, A0A2R4X0D0), ureB (HARCEL1_05725, A0A2R4X0D6)
  urea + 2 H2O + H(+) = hydrogencarbonate + 2 NH4(+) [RHEA:20557]
